A KEGG organism pathway
Organism: Kitasatospora aureofaciens (Prokaryotes > Bacteria > Actinomycetota > Kitasatospora)
Projected from a reference pathway through KEGG orthologs, so not all of it need apply to this organism.

Genes:
  B6264_15675: beta-N-acetylhexosaminidase [K12373; EC 3.2.1.52]

Name of this pathway: Other glycan degradation - Kitasatospora aureofaciens
KEGG pathway kau00511
Class: Metabolism > Glycan biosynthesis and metabolism
